Clusters of the STRING functional association network
Organism: Roseomonas rosea

Mostly uncharacterized, incl. NRAMP family, and Ferric-uptake regulator: SHI39485.1 (Uncharacterized membrane protein YeiH); SHI39522.1 (Predicted arabinose efflux permease, MFS family); SHI39608.1 (Hypothetical protein); SHI39641.1 (Exo-beta-1,3-glucanase, GH17 family); SHI44235.1 (Zinc/manganese transport system substrate-binding protein); fur (Fur family transcriptional regulator, zinc uptake regulator); SHI80111.1 (Hypothetical protein); SHI80170.1 (Uncharacterized membrane protein); SHI80192.1 (Divalent metal cation (Fe/Co/Zn/Cd) transporter); SHI80220.1 (MFS transporter, MHS family, proline/betaine transporter); SHI80248.1 (Hypothetical protein); mntH (Manganese transport protein); SHJ52065.1 (VPLPA-CTERM protein sorting domain-containing protein); SHJ79118.1 (Sodium/proton antiporter, CPA1 family (TC 2.A.36)); SHJ79141.1 (Mn2+ and Fe2+ transporters of the NRAMP family); SHK13963.1 (GTPase, G3E family); SHK22891.1 (Uncharacterized membrane-anchored protein YjiN, DUF445 family); SHK22919.1 (Hypothetical protein); SHK22944.1 (Zinc/manganese transport system ATP-binding protein); SHK22973.1 (Zinc/manganese transport system permease protein)
Mixed, incl. NRAMP family, and Ferric-uptake regulator: SHI39485.1 (Uncharacterized membrane protein YeiH); SHI39522.1 (Predicted arabinose efflux permease, MFS family); SHI39608.1 (Hypothetical protein); SHI39641.1 (Exo-beta-1,3-glucanase, GH17 family); SHI44235.1 (Zinc/manganese transport system substrate-binding protein); fur (Fur family transcriptional regulator, zinc uptake regulator); mntH (Manganese transport protein); SHJ52065.1 (VPLPA-CTERM protein sorting domain-containing protein); SHJ79118.1 (Sodium/proton antiporter, CPA1 family (TC 2.A.36)); SHJ79141.1 (Mn2+ and Fe2+ transporters of the NRAMP family); SHK13963.1 (GTPase, G3E family); SHK22891.1 (Uncharacterized membrane-anchored protein YjiN, DUF445 family); SHK22919.1 (Hypothetical protein); SHK22944.1 (Zinc/manganese transport system ATP-binding protein); SHK22973.1 (Zinc/manganese transport system permease protein)
Mixed, incl. Symport, and ABC transporter, BtuC-like: SHI44235.1 (Zinc/manganese transport system substrate-binding protein); mntH (Manganese transport protein); SHK22891.1 (Uncharacterized membrane-anchored protein YjiN, DUF445 family); SHK22919.1 (Hypothetical protein); SHK22944.1 (Zinc/manganese transport system ATP-binding protein); SHK22973.1 (Zinc/manganese transport system permease protein)
Mixed, incl. Ferric-uptake regulator, and Beta-glucan metabolic process: SHI39485.1 (Uncharacterized membrane protein YeiH); SHI39522.1 (Predicted arabinose efflux permease, MFS family); SHI39608.1 (Hypothetical protein); SHI39641.1 (Exo-beta-1,3-glucanase, GH17 family); fur (Fur family transcriptional regulator, zinc uptake regulator)
Mixed, incl. Sugar transporter, conserved site, and Cation efflux family: SHI80111.1 (Hypothetical protein); SHI80170.1 (Uncharacterized membrane protein); SHI80192.1 (Divalent metal cation (Fe/Co/Zn/Cd) transporter); SHI80220.1 (MFS transporter, MHS family, proline/betaine transporter); SHI80248.1 (Hypothetical protein)
Mixed, incl. Pantothenate metabolic process, and Prokaryotic cytochrome b561: SHJ21547.1 (Enolase C-terminal domain-like); SHJ54164.1 (2-dehydropantoate 2-reductase); SHJ54199.1 (Amidohydrolase); SHK45858.1 (Cytochrome b561); SHK45905.1 (Uncharacterized protein, UPF0160 family); SHK45933.1 (Alkylated DNA repair dioxygenase AlkB)
Mixed, incl. Nickel cation binding, and Transglutaminase-like: SHI33022.1 (Transglutaminase-like enzyme, putative cysteine protease); SHI33055.1 (Transglutaminase-like enzyme, putative cysteine protease); SHI33089.1 (Predicted N-formylglutamate amidohydrolase); SHI33115.1 (Uncharacterised 5xTM membrane BCR, YitT family COG1284); SHI33145.1 (AraC-type DNA-binding protein); SHI69654.1 (Hypothetical protein); SHI69690.1 (Uncharacterized conserved protein, DUF2126 family); SHI70534.1 (Urease accessory protein); ureG (Urease accessory protein); ureF (Urease accessory protein); ureE (Urease accessory protein); ureC (Urease. Metallo peptidase. MEROPS family M38); ureB (Urease subunit beta); ureA (Urease subunit gamma); ureD (Urease accessory protein); SHI70799.1 (Hypothetical protein); SHI70833.1 (Ribonuclease Z); glnE (Glutamate-ammonia-ligase adenylyltransferase); SHI81133.1 (Peroxiredoxin Q/BCP); SHI81156.1 (Sugar phosphate permease); SHI81181.1 (Hypothetical protein); SHI81209.1 (Hypothetical protein); SHI81356.1 (Hypothetical protein); SHI81381.1 (Uncharacterized conserved protein, circularly permuted ATPgrasp superf); SHI81411.1 (Uncharacterized conserved protein, Alpha-E superfamily); SHJ29139.1 (Nitrogen regulatory protein P-II family); SHJ29167.1 (Ammonium transporter, Amt family); nrdR (Transcriptional repressor NrdR); SHJ61963.1 (Transglutaminase-like enzyme, putative cysteine protease); SHJ61996.1 (Uncharacterized conserved protein, circularly permuted ATPgrasp superf); SHJ78127.1 (Hypothetical protein); SHJ78149.1 (Hypothetical protein); SHJ78175.1 (Hypothetical protein); glnD (UTP--GlnB (protein PII) uridylyltransferase, GlnD); SHK00834.1 (Hypothetical protein); SHK30571.1 (Nitrogen regulatory protein P-II family)
Mixed, incl. Nickel cation binding, and Regulation of nitrogen utilization: SHI70534.1 (Urease accessory protein); ureG (Urease accessory protein); ureF (Urease accessory protein); ureE (Urease accessory protein); ureC (Urease. Metallo peptidase. MEROPS family M38); ureB (Urease subunit beta); ureA (Urease subunit gamma); ureD (Urease accessory protein); SHI70799.1 (Hypothetical protein); SHI70833.1 (Ribonuclease Z); glnE (Glutamate-ammonia-ligase adenylyltransferase); SHI81133.1 (Peroxiredoxin Q/BCP); SHI81156.1 (Sugar phosphate permease); SHI81181.1 (Hypothetical protein); SHI81209.1 (Hypothetical protein); SHJ29139.1 (Nitrogen regulatory protein P-II family); SHJ29167.1 (Ammonium transporter, Amt family); glnD (UTP--GlnB (protein PII) uridylyltransferase, GlnD); SHK00834.1 (Hypothetical protein); SHK30571.1 (Nitrogen regulatory protein P-II family)
Mixed, incl. Regulation of nitrogen utilization, and GlnD PII-uridylyltransferase: glnE (Glutamate-ammonia-ligase adenylyltransferase); SHI81133.1 (Peroxiredoxin Q/BCP); SHI81156.1 (Sugar phosphate permease); SHI81181.1 (Hypothetical protein); SHI81209.1 (Hypothetical protein); SHJ29139.1 (Nitrogen regulatory protein P-II family); SHJ29167.1 (Ammonium transporter, Amt family); glnD (UTP--GlnB (protein PII) uridylyltransferase, GlnD); SHK00834.1 (Hypothetical protein); SHK30571.1 (Nitrogen regulatory protein P-II family)
Mixed, incl. GlnD PII-uridylyltransferase, and Alkyl hydroperoxide reductase subunit C/ Thiol specific antioxidant: glnE (Glutamate-ammonia-ligase adenylyltransferase); SHI81133.1 (Peroxiredoxin Q/BCP); SHI81156.1 (Sugar phosphate permease); SHI81181.1 (Hypothetical protein); SHI81209.1 (Hypothetical protein)
Regulation of nitrogen utilization, and Cation channel activity: SHJ29139.1 (Nitrogen regulatory protein P-II family); SHJ29167.1 (Ammonium transporter, Amt family); glnD (UTP--GlnB (protein PII) uridylyltransferase, GlnD); SHK00834.1 (Hypothetical protein); SHK30571.1 (Nitrogen regulatory protein P-II family)
Nickel cation binding: ureG (Urease accessory protein); ureF (Urease accessory protein); ureE (Urease accessory protein); ureC (Urease. Metallo peptidase. MEROPS family M38); ureB (Urease subunit beta); ureA (Urease subunit gamma); ureD (Urease accessory protein)
Mixed, incl. Transglutaminase-like, and Domain of unknown function DUF403: SHI33022.1 (Transglutaminase-like enzyme, putative cysteine protease); SHI33055.1 (Transglutaminase-like enzyme, putative cysteine protease); SHI33089.1 (Predicted N-formylglutamate amidohydrolase); SHI33115.1 (Uncharacterised 5xTM membrane BCR, YitT family COG1284); SHI33145.1 (AraC-type DNA-binding protein); SHI69654.1 (Hypothetical protein); SHI69690.1 (Uncharacterized conserved protein, DUF2126 family); SHI81356.1 (Hypothetical protein); SHI81381.1 (Uncharacterized conserved protein, circularly permuted ATPgrasp superf); SHI81411.1 (Uncharacterized conserved protein, Alpha-E superfamily); nrdR (Transcriptional repressor NrdR); SHJ61963.1 (Transglutaminase-like enzyme, putative cysteine protease); SHJ61996.1 (Uncharacterized conserved protein, circularly permuted ATPgrasp superf); SHJ78127.1 (Hypothetical protein); SHJ78149.1 (Hypothetical protein); SHJ78175.1 (Hypothetical protein)
Mixed, incl. Transglutaminase-like, and Domain of unknown function DUF403: SHI33022.1 (Transglutaminase-like enzyme, putative cysteine protease); SHI33055.1 (Transglutaminase-like enzyme, putative cysteine protease); SHI33089.1 (Predicted N-formylglutamate amidohydrolase); SHI33115.1 (Uncharacterised 5xTM membrane BCR, YitT family COG1284); SHI33145.1 (AraC-type DNA-binding protein); SHI69654.1 (Hypothetical protein); SHI69690.1 (Uncharacterized conserved protein, DUF2126 family); SHI81381.1 (Uncharacterized conserved protein, circularly permuted ATPgrasp superf); SHI81411.1 (Uncharacterized conserved protein, Alpha-E superfamily); SHJ61963.1 (Transglutaminase-like enzyme, putative cysteine protease); SHJ61996.1 (Uncharacterized conserved protein, circularly permuted ATPgrasp superf)
Domain of unknown function DUF403, and Bacterial transglutaminase-like, N-terminal: SHI69654.1 (Hypothetical protein); SHI69690.1 (Uncharacterized conserved protein, DUF2126 family); SHI81381.1 (Uncharacterized conserved protein, circularly permuted ATPgrasp superf); SHI81411.1 (Uncharacterized conserved protein, Alpha-E superfamily); SHJ61963.1 (Transglutaminase-like enzyme, putative cysteine protease); SHJ61996.1 (Uncharacterized conserved protein, circularly permuted ATPgrasp superf)
Mixed, incl. cob(I)yrinic acid a,c-diamide adenosyltransferase activity, and Mycolic acid cyclopropane synthase: SHI37721.1 (Hypothetical protein); SHI37783.1 (Peptidyl-prolyl cis-trans isomerase C); SHI39132.1 (cob(I)alamin adenosyltransferase); SHI46353.1 (Hypothetical protein); SHI46384.1 (Hypothetical protein); SHI46417.1 (Hypothetical protein); SHI46447.1 (Threonine/homoserine/homoserine lactone efflux protein); SHI46513.1 (Hypothetical protein); SHJ44770.1 (Uncharacterized conserved protein GlcG, DUF336 family); SHJ44801.1 (Acetylornithine deacetylase/Succinyl-diaminopimelate desuccinylase); SHK22071.1 (Cyclopropane-fatty-acyl-phospholipid synthase); SHK37313.1 (Hypoxia induced protein conserved region); SHK37343.1 (Hypothetical protein)
Mixed, incl. Aspartyl/glutamyl-tRNA amidotransferase subunit B-like, and LysE type translocator: SHI46353.1 (Hypothetical protein); SHI46384.1 (Hypothetical protein); SHI46417.1 (Hypothetical protein); SHI46447.1 (Threonine/homoserine/homoserine lactone efflux protein); SHI46513.1 (Hypothetical protein)
Mixed, incl. cob(I)yrinic acid a,c-diamide adenosyltransferase activity, and Mycolic acid cyclopropane synthase: SHI39132.1 (cob(I)alamin adenosyltransferase); SHJ44770.1 (Uncharacterized conserved protein GlcG, DUF336 family); SHJ44801.1 (Acetylornithine deacetylase/Succinyl-diaminopimelate desuccinylase); SHK22071.1 (Cyclopropane-fatty-acyl-phospholipid synthase); SHK37313.1 (Hypoxia induced protein conserved region); SHK37343.1 (Hypothetical protein)
Mixed, incl. SnoaL-like domain, and Peptidase C26: SHI40234.1 (Fumarylpyruvate hydrolase); SHI40264.1 (Putative glutamine amidotransferase); SHI40346.1 (Hypothetical protein); SHI40378.1 (DNA-binding transcriptional regulator, ArsR family); SHI46881.1 (Ketosteroid isomerase homolog); SHI73960.1 (Ketosteroid isomerase-related protein); SHJ42865.1 (SnoaL-like domain-containing protein); SHK42522.1 (Hypothetical protein)
Pyridine nucleotide metabolic process: SHI38189.1 (Molybdenum cofactor synthesis domain-containing protein); SHJ35829.1 (Nicotinamide-nucleotide amidase); SHJ46328.1 (ATP diphosphatase); SHJ73552.1 (Nicotinate phosphoribosyltransferase); SHK35884.1 (NAD+ diphosphatase)
Mixed, incl. Cellular response to pH, and CNNM, transmembrane domain: SHI32401.1 (Ribosomal-protein-alanine N-acetyltransferase); SHI32459.1 (Hypothetical protein); SHI53480.1 (SH3 domain-containing protein); SHI56839.1 (Hypothetical protein); kup (KUP system potassium uptake protein); corA (Magnesium transporter); SHI91109.1 (Hypothetical protein); SHI91163.1 (Putative hemolysin); SHI99747.1 (Putative membrane protein); SHI99779.1 (EamA domain-containing membrane protein RarD); SHJ33964.1 (Uncharacterized conserved protein YaaN involved in tellurite resistanc); SHJ33987.1 (Hypothetical protein); SHJ83363.1 (Membrane protein TerC, possibly involved in tellurium resistance); SHJ83700.1 (Tellurite resistance protein); SHK07123.1 (Protein of unknown function); SHK07149.1 (Putative hemolysin); SHK07176.1 (Hypothetical protein); SHK11312.1 (Hypothetical protein); SHK16060.1 (Hypothetical protein); SHK16089.1 (Integral membrane protein, YjbE family); SHK16119.1 (Integral membrane protein, YjbE family); SHK16172.1 (Hypothetical protein); SHK16201.1 (Hypothetical protein); SHK16234.1 (Hypothetical protein); SHK42555.1 (Tellurite resistance protein TerC); SHK42583.1 (Predicted metal-dependent phosphohydrolase, HD superfamily)
Mixed, incl. Integral membrane protein YjbE, and Co-chaperone DjlA, N-terminal: SHI53480.1 (SH3 domain-containing protein); SHI99747.1 (Putative membrane protein); SHI99779.1 (EamA domain-containing membrane protein RarD); SHJ33964.1 (Uncharacterized conserved protein YaaN involved in tellurite resistanc); SHJ33987.1 (Hypothetical protein); SHJ83700.1 (Tellurite resistance protein); SHK11312.1 (Hypothetical protein); SHK16060.1 (Hypothetical protein); SHK16089.1 (Integral membrane protein, YjbE family); SHK16119.1 (Integral membrane protein, YjbE family); SHK16172.1 (Hypothetical protein); SHK16201.1 (Hypothetical protein); SHK16234.1 (Hypothetical protein)
Mixed, incl. Integral membrane protein YjbE, and Twin-arginine translocation pathway, signal sequence: SHK16060.1 (Hypothetical protein); SHK16089.1 (Integral membrane protein, YjbE family); SHK16119.1 (Integral membrane protein, YjbE family); SHK16172.1 (Hypothetical protein); SHK16201.1 (Hypothetical protein); SHK16234.1 (Hypothetical protein)
Mixed, incl. CNNM, transmembrane domain, and Cellular response to pH: SHI32401.1 (Ribosomal-protein-alanine N-acetyltransferase); SHI32459.1 (Hypothetical protein); SHI56839.1 (Hypothetical protein); kup (KUP system potassium uptake protein); corA (Magnesium transporter); SHI91163.1 (Putative hemolysin); SHJ83363.1 (Membrane protein TerC, possibly involved in tellurium resistance); SHK07123.1 (Protein of unknown function); SHK07149.1 (Putative hemolysin); SHK07176.1 (Hypothetical protein); SHK42555.1 (Tellurite resistance protein TerC); SHK42583.1 (Predicted metal-dependent phosphohydrolase, HD superfamily)
Mixed, incl. CNNM, transmembrane domain, and Cellular response to pH: corA (Magnesium transporter); SHI91163.1 (Putative hemolysin); SHJ83363.1 (Membrane protein TerC, possibly involved in tellurium resistance); SHK07123.1 (Protein of unknown function); SHK07149.1 (Putative hemolysin); SHK07176.1 (Hypothetical protein)
Mixed, incl. AlgX/AlgJ, SGNH hydrolase-like domain, and Amidohydrolase: SHJ67395.1 (Hypothetical protein); SHJ67424.1 (Hypothetical protein); SHJ67456.1 (SGNH hydrolase-like domain-containing protein, acetyltransferase AlgX); SHJ67492.1 (Hippurate hydrolase); SHJ67567.1 (Extensin-like protein C-terminus)
Mostly uncharacterized, incl. Secretion by the type IV secretion system, and Protein of unknown function DUF736: SHJ41186.1 (Hypothetical protein); SHJ41210.1 (Type IV secretion system protein VirB10); SHJ41235.1 (Type IV secretion system protein VirB9); SHJ41266.1 (Type IV secretion system protein VirB5); SHJ41294.1 (Type IV secretion system protein TrbL); SHJ41316.1 (Conjugative transfer region protein TrbK); SHJ41346.1 (P-type conjugative transfer protein TrbJ); SHJ41376.1 (Type IV secretion system protein VirB4); SHJ41403.1 (Type IV secretion system protein VirB3); SHJ41424.1 (Type IV secretion system protein VirB2); SHJ41450.1 (Type IV secretion system protein VirB11); SHJ41583.1 (Hypothetical protein); SHJ41606.1 (Type IV secretion system protein VirD4); SHJ41752.1 (Type IV secretory pathway, VirD2 components (relaxase)); SHJ41784.1 (Transglycosylase SLT domain-containing protein); SHJ41812.1 (Uncharacterized conserved protein, DUF736 family); SHJ41846.1 (Conjugation peptidase TraF. Serine peptidase. MEROPS family S26C); SHJ41877.1 (Protein of unknown function); SHJ41908.1 (Hypothetical protein); SHJ41940.1 (Plasmid segregation oscillating ATPase ParF); SHJ41973.1 (Plasmid replication initiator protein); SHJ42005.1 (Transcriptional regulator, AlpA family); SHJ42040.1 (Hypothetical protein); SHJ42072.1 (Uncharacterized conserved protein); SHJ42105.1 (Transcriptional regulator, XRE family); SHJ42139.1 (Uncharacterized conserved protein, DUF736 family); SHJ42167.1 (Hypothetical protein); SHJ42192.1 (Hypothetical protein); SHJ42224.1 (Protein of unknown function); SHJ42240.1 (Toprim domain-containing protein); SHJ42270.1 (Methyltransferase domain-containing protein); SHJ42306.1 (Hypothetical protein); SHJ42338.1 (Hypothetical protein); SHJ42365.1 (Chromosome partitioning protein, ParB family); SHJ42394.1 (Antirestriction protein ArdC); SHK13944.1 (Hypothetical protein)
Mixed, incl. Secretion by the type IV secretion system, and Protein of unknown function DUF736: SHJ41186.1 (Hypothetical protein); SHJ41210.1 (Type IV secretion system protein VirB10); SHJ41235.1 (Type IV secretion system protein VirB9); SHJ41266.1 (Type IV secretion system protein VirB5); SHJ41294.1 (Type IV secretion system protein TrbL); SHJ41316.1 (Conjugative transfer region protein TrbK); SHJ41346.1 (P-type conjugative transfer protein TrbJ); SHJ41376.1 (Type IV secretion system protein VirB4); SHJ41403.1 (Type IV secretion system protein VirB3); SHJ41424.1 (Type IV secretion system protein VirB2); SHJ41450.1 (Type IV secretion system protein VirB11); SHJ41606.1 (Type IV secretion system protein VirD4); SHJ41752.1 (Type IV secretory pathway, VirD2 components (relaxase)); SHJ41784.1 (Transglycosylase SLT domain-containing protein); SHJ41812.1 (Uncharacterized conserved protein, DUF736 family); SHJ41846.1 (Conjugation peptidase TraF. Serine peptidase. MEROPS family S26C); SHJ41877.1 (Protein of unknown function); SHJ41908.1 (Hypothetical protein); SHJ41940.1 (Plasmid segregation oscillating ATPase ParF); SHJ41973.1 (Plasmid replication initiator protein); SHJ42005.1 (Transcriptional regulator, AlpA family); SHJ42040.1 (Hypothetical protein); SHJ42072.1 (Uncharacterized conserved protein); SHJ42105.1 (Transcriptional regulator, XRE family); SHJ42139.1 (Uncharacterized conserved protein, DUF736 family)
Mixed, incl. Protein of unknown function DUF736, and Domain of unknown function DUF2285: SHJ41752.1 (Type IV secretory pathway, VirD2 components (relaxase)); SHJ41784.1 (Transglycosylase SLT domain-containing protein); SHJ41812.1 (Uncharacterized conserved protein, DUF736 family); SHJ41846.1 (Conjugation peptidase TraF. Serine peptidase. MEROPS family S26C); SHJ41877.1 (Protein of unknown function); SHJ41908.1 (Hypothetical protein); SHJ41940.1 (Plasmid segregation oscillating ATPase ParF); SHJ41973.1 (Plasmid replication initiator protein); SHJ42005.1 (Transcriptional regulator, AlpA family); SHJ42040.1 (Hypothetical protein); SHJ42072.1 (Uncharacterized conserved protein); SHJ42105.1 (Transcriptional regulator, XRE family); SHJ42139.1 (Uncharacterized conserved protein, DUF736 family)
Mixed, incl. ATPase MipZ, and Peptidase S26: SHJ41812.1 (Uncharacterized conserved protein, DUF736 family); SHJ41846.1 (Conjugation peptidase TraF. Serine peptidase. MEROPS family S26C); SHJ41877.1 (Protein of unknown function); SHJ41908.1 (Hypothetical protein); SHJ41940.1 (Plasmid segregation oscillating ATPase ParF); SHJ41973.1 (Plasmid replication initiator protein); SHJ42005.1 (Transcriptional regulator, AlpA family)
Mixed, incl. Secretion by the type IV secretion system, and Response to virus: SHJ41186.1 (Hypothetical protein); SHJ41210.1 (Type IV secretion system protein VirB10); SHJ41235.1 (Type IV secretion system protein VirB9); SHJ41266.1 (Type IV secretion system protein VirB5); SHJ41294.1 (Type IV secretion system protein TrbL); SHJ41316.1 (Conjugative transfer region protein TrbK); SHJ41346.1 (P-type conjugative transfer protein TrbJ); SHJ41376.1 (Type IV secretion system protein VirB4); SHJ41403.1 (Type IV secretion system protein VirB3); SHJ41424.1 (Type IV secretion system protein VirB2); SHJ41450.1 (Type IV secretion system protein VirB11); SHJ41606.1 (Type IV secretion system protein VirD4)
Mixed, incl. Response to virus, and CagE, TrbE, VirB family, component of type IV transporter system: SHJ41266.1 (Type IV secretion system protein VirB5); SHJ41294.1 (Type IV secretion system protein TrbL); SHJ41346.1 (P-type conjugative transfer protein TrbJ); SHJ41376.1 (Type IV secretion system protein VirB4); SHJ41403.1 (Type IV secretion system protein VirB3); SHJ41424.1 (Type IV secretion system protein VirB2); SHJ41450.1 (Type IV secretion system protein VirB11)
Mixed, incl. ParB/Sulfiredoxin, and TOPRIM domain: SHJ42224.1 (Protein of unknown function); SHJ42240.1 (Toprim domain-containing protein); SHJ42270.1 (Methyltransferase domain-containing protein); SHJ42306.1 (Hypothetical protein); SHJ42338.1 (Hypothetical protein); SHJ42365.1 (Chromosome partitioning protein, ParB family)
Mixed, incl. Sir2 family, and Cyclic phosphodiesterase: SHJ96221.1 (Putative ABC transport system permease protein); SHJ96255.1 (Putative ABC transport system ATP-binding protein); SHJ96280.1 (acyl-CoA thioesterase-1); SHJ96312.1 (2'-5' RNA ligase); cobB-2 (NAD-dependent deacetylase); SHJ96378.1 (Uracil-DNA glycosylase)
Mixed, incl. Secretion by the type IV secretion system, and Type IV secretion system, VirB5: SHK27517.1 (Hypothetical protein); SHK27551.1 (Transglycosylase SLT domain-containing protein); SHK46401.1 (Type IV secretory system Conjugative DNA transfer); SHK46988.1 (Type IV secretion system protein VirB11); SHK47012.1 (Type IV secretion system protein VirD4); SHK47170.1 (Abortive infection C-terminus); SHK47201.1 (Conjugative relaxase domain-containing protein, TrwC/TraI family); SHK48505.1 (Intracellular multiplication protein IcmB); SHK48537.1 (Hypothetical protein); SHK49295.1 (Hypothetical protein); SHK49329.1 (Type IV secretion system protein); SHK49359.1 (Hypothetical protein); SHK49391.1 (Type IV secretory pathway, VirB6 components); SHK49420.1 (Hypothetical protein); SHK49447.1 (Type IV secretion system protein VirB8); SHK49477.1 (Type IV secretion system protein VirB9); SHK49508.1 (Type IV secretion system protein VirB10); SHK50355.1 (Type IV secretion system protein); SHK50388.1 (Hypothetical protein); SHK50413.1 (TrbL/VirB6 plasmid conjugal transfer protein); SHK50438.1 (Hypothetical protein); SHK50464.1 (Type IV secretion system protein VirB8); SHK50493.1 (Type IV secretory pathway, VirB9 components); SHK50518.1 (Type IV secretion system protein VirB10); SHK52378.1 (Type IV secretion system protein VirB11); SHK52402.1 (Type IV secretion system protein VirD4); SHK53232.1 (Hypothetical protein); SHK53267.1 (CagE, TrbE, VirB family, component of type IV transporter system); SHK53440.1 (Type IV secretion system protein VirD4)
Secretion by the type IV secretion system, and Conjugal transfer protein: SHK27517.1 (Hypothetical protein); SHK27551.1 (Transglycosylase SLT domain-containing protein); SHK46401.1 (Type IV secretory system Conjugative DNA transfer); SHK46988.1 (Type IV secretion system protein VirB11); SHK47012.1 (Type IV secretion system protein VirD4); SHK47170.1 (Abortive infection C-terminus); SHK47201.1 (Conjugative relaxase domain-containing protein, TrwC/TraI family); SHK48505.1 (Intracellular multiplication protein IcmB); SHK48537.1 (Hypothetical protein); SHK49391.1 (Type IV secretory pathway, VirB6 components); SHK49447.1 (Type IV secretion system protein VirB8); SHK49477.1 (Type IV secretion system protein VirB9); SHK49508.1 (Type IV secretion system protein VirB10); SHK50413.1 (TrbL/VirB6 plasmid conjugal transfer protein); SHK50464.1 (Type IV secretion system protein VirB8); SHK50493.1 (Type IV secretory pathway, VirB9 components); SHK50518.1 (Type IV secretion system protein VirB10); SHK52378.1 (Type IV secretion system protein VirB11); SHK52402.1 (Type IV secretion system protein VirD4); SHK53232.1 (Hypothetical protein); SHK53267.1 (CagE, TrbE, VirB family, component of type IV transporter system); SHK53440.1 (Type IV secretion system protein VirD4)
